A KEGG organism pathway
Organism: Mesoplasma tabanidae (Prokaryotes > Bacteria > Mycoplasmatota > Mesoplasma)
Genes are placed on KEGG's reference pathway by orthology. The organism may not use every step.

Genes:
  ppa (MTABA_v1c05940): inorganic pyrophosphatase [K01507; EC 3.6.1.1]
  atpB (MTABA_v1c01150): F-type H+-transporting ATPase subunit a [K02108]
  atpF (MTABA_v1c01170): F-type H+-transporting ATPase subunit b [K02109]
  atpE (MTABA_v1c01160): F-type H+-transporting ATPase subunit c [K02110]
  atpA (MTABA_v1c01190): F-type H+/Na+-transporting ATPase subunit alpha [K02111; EC 7.1.2.2, 7.2.2.1]
  atpD (MTABA_v1c01210): F-type H+/Na+-transporting ATPase subunit beta [K02112; EC 7.1.2.2, 7.2.2.1]
  atpH (MTABA_v1c01180): F-type H+-transporting ATPase subunit delta [K02113]
  atpC (MTABA_v1c01220): F-type H+-transporting ATPase subunit epsilon [K02114]
  atpG (MTABA_v1c01200): F-type H+-transporting ATPase subunit gamma [K02115]

The pathway described above: Oxidative phosphorylation - Mesoplasma tabanidae
KEGG pathway mtab00190
Class: Metabolism > Energy metabolism

Modules complete in this genome:
  F-type ATPase, prokaryotes and chloroplasts (M00157)
